Pathway: Flagellar assembly - Streptococcus viridans
KEGG pathway svf02040
Organism: Streptococcus viridans (Prokaryotes > Bacteria > Bacilli > Streptococcus)
Projected from a reference pathway through KEGG orthologs, so not all of it need apply to this organism.
Class: Cellular Processes > Cell motility

Genes:
tcyA (NCTC3166_01577): L-cystine ABC transporter substrate-binding component [K02424]
sigA (NCTC3166_00777): RNA polymerase primary sigma factor [K03086]
